Mamdc2
Organism: Mus musculus (translated from human by orthology)
Evidence: text mining, prediction, high-throughput screens or automatic expansion of pathway diagrams; not curated as such by hand
Identifier: A0A0R4J0J7

Text-mined or predicted regulation:
- Transcription factors without a cited paper, each regulates transcription of Mamdc2: Cebpa, Ctcf, Gata2, Gata3, Hnf4a, Prdm14, Sox2, Stat1, Tfap2c [PAZAR, DoRothEA confidence D]; Foxa1 [HOCOMOCO, PAZAR, DoRothEA confidence C]